Organism: Insolitispirillum peregrinum. Proteins placed by automatic annotation (unreviewed entries).

Sub-pathway: D-alanine from L-alanine
Step 1 of 1: alanine racemase (EC 5.1.1.1). Genes: SAMN05421779_103330 (A0A1N7LHJ9), SAMN05421779_105390 (A0A1N7NVJ3)
  L-alanine = D-alanine [RHEA:20249]

Pathway: D-alanine biosynthesis (amino-acid biosynthesis) in Insolitispirillum peregrinum.
